A KEGG organism pathway
Organism: Amycolatopsis rhabdoformis (Prokaryotes > Bacteria > Actinomycetota > Amycolatopsis)
Genes are placed on KEGG's reference pathway by orthology. The organism may not use every step.
Only part of this genome's gene assignments is listed here.

Reaction sequence 1:
(1) D-Glucose 1-phosphate => dTDP-glucose. dTTP + D-Glucose 1-phosphate <=> Diphosphate + dTDP-glucose (R02328, EC 2.7.7.24). Catalysed by glucose-1-phosphate thymidylyltransferase: rfbA (VSH64_40500).
(2) dTDP-glucose => dTDP-4-oxo-6-deoxy-D-glucose. dTDP-glucose <=> dTDP-4-oxo-6-deoxy-D-glucose + H2O (R06513, EC 4.2.1.46). Catalysed by dTDP-glucose 4,6-dehydratase: rfbB (VSH64_42605).
(3) dTDP-4-oxo-6-deoxy-D-glucose <=> dTDP-4-dehydro-beta-L-rhamnose (R06514, EC 5.1.3.13). Catalysed by dTDP-4-dehydrorhamnose 3,5-epimerase: rfbC (VSH64_40440).
(4) dTDP-4-dehydro-beta-L-rhamnose => dTDP-L-rhamnose. dTDP-L-rhamnose + NADP+ <=> dTDP-4-dehydro-beta-L-rhamnose + NADPH + H+ (R02777, EC 1.1.1.133). Catalysed by dTDP-4-dehydrorhamnose reductase: rfbD (VSH64_42610).

Further reactions:
  myo-Inositol => 2,4,6/3,5-Pentahydroxycyclohexanone. myo-Inositol + NAD+ <=> 2,4,6/3,5-Pentahydroxycyclohexanone + NADH + H+ (R01183, EC 1.1.1.18). Catalysed by myo-inositol 2-dehydrogenase / D-chiro-inositol 1-dehydrogenase: VSH64_47370.

Name of this pathway: Streptomycin biosynthesis - Amycolatopsis rhabdoformis
KEGG pathway arhd00521
Class: Metabolism > Biosynthesis of other secondary metabolites

Modules complete in this genome:
  dTDP-L-Rha biosynthesis, Glc-1P => dTDP-L-Rha (M00793)
